AGORA2 Intestinimonas butyriciproducens ERR1022450: Urea cycle
Organism: Intestinimonas butyriciproducens ERR1022450
6 reactions and 10 genes.
Reactions are grouped by the subsystem they have in other AGORA2 strains.

1. N-acetylglutamate synthase (ACGS), EC 2.3.1.1
   Acetyl-CoA + L-glutamate → N-acetyl-L-glutamate(2-) + CoA + H+  (cytoplasm)
   Genes: ERR1022450.contigs.RAST.CDS.3830

2. Acetylornithine deacetylase, reversible (ACODAr), EC 3.5.1.14, 3.5.1.16
   N(2)-acetyl-L-ornithine + H2O ⇌ Acetate + Ornithine  (cytoplasm)
   Genes: ERR1022450.contigs.RAST.CDS.346 or ERR1022450.contigs.RAST.CDS.561

3. ornithine carbamoyltransferase (OCBT), EC 2.1.3.3
   Carbamoyl phosphate + Ornithine ⇌ L-citrulline + H+ + phosphate  (cytoplasm)
   Genes: ERR1022450.contigs.RAST.CDS.3827 or ERR1022450.contigs.RAST.CDS.2020 or ERR1022450.contigs.RAST.CDS.341 or ERR1022450.contigs.RAST.CDS.562 or ERR1022450.contigs.RAST.CDS.44

4. N-acetyl-g-glutamyl-phosphate reductase (AGPR), EC 1.2.1.38
   2-acetamido-5-oxopentanoate + NADP+ + phosphate ⇌ N-acetyl-L-gamma-glutamyl phosphate(3-) + H+ + NADPH  (cytoplasm)
   Genes: ERR1022450.contigs.RAST.CDS.3831

5. Arginase (ARGN), EC 3.5.3.1
   L-arginine + H2O → Ornithine + Urea  (cytoplasm)
   Genes: ERR1022450.contigs.RAST.CDS.673

6. L-Glutamate 5-Semialdehyde Dehydratase (Spontaneous) (G5SADs)
   L-Glutamate 5-semialdehyde → 1-Pyrroline-5-carboxylate + H2O + H+  (cytoplasm)